Organism: Flagellimonas nanhaiensis. Proteins placed by automatic annotation (unreviewed entries).

Member: ribonucleoside-diphosphate reductase (EC 1.17.4.1). Genes: DX873_11650 (A0A371JRC1)
  a 2'-deoxyribonucleoside 5'-diphosphate + [thioredoxin]-disulfide + H2O = a ribonucleoside 5'-diphosphate + [thioredoxin]-dithiol [RHEA:23252]
Other members. Genes: DX873_11645 (A0A371JR53)

Pathway: DNA replication (genetic information processing) in Flagellimonas nanhaiensis.
